Cell cycle organisation > mitosis and meiosis > sister chromatid separation > cohesin establishment
Helianthus annuus, MapMan bin assignment (PLAZA 5.0)

Identifier: 13.3.4.3
Parent bin: Cell cycle organisation > mitosis and meiosis > sister chromatid separation
Child terms with annotated genes: Cell cycle organisation > mitosis and meiosis > sister chromatid separation > cohesin establishment > cohesin cofactor (WAPL) (2); Cell cycle organisation > mitosis and meiosis > sister chromatid separation > cohesin establishment > cohesin cofactor (PDS5) (12); Cell cycle organisation > mitosis and meiosis > sister chromatid separation > cohesin establishment > N-acetyltransferase cohesin cofactor (CTF7) (4)

Cell cycle organisation > mitosis and meiosis > sister chromatid separation > cohesin establishment > cohesin cofactor (WAPL) (2):
HanXRQChr04g0124181, HanXRQChr08g0209481

Cell cycle organisation > mitosis and meiosis > sister chromatid separation > cohesin establishment > cohesin cofactor (PDS5) (12):
HanXRQChr01g0003561, HanXRQChr02g0043901, HanXRQChr03g0084891, HanXRQChr09g0257771, HanXRQChr09g0274471, HanXRQChr10g0284571, HanXRQChr10g0301571, HanXRQChr11g0326001, HanXRQChr13g0413351, HanXRQChr13g0413361, HanXRQChr16g0499661, HanXRQChr16g0515741

Cell cycle organisation > mitosis and meiosis > sister chromatid separation > cohesin establishment > N-acetyltransferase cohesin cofactor (CTF7) (4):
- HanXRQChr01g0025751
- HanXRQChr03g0072391
- HanXRQChr15g0472861
- HanXRQChr16g0532941
